cerebrotendinous xanthomatosis pathway
Heterocephalus glaber, Rat Genome Database Pathway Ontology annotations

The cerebrotendinous type of xanthomatosis is caused by mutation in the CYP27A1 gene - a sterol hydrolase involved in the oxidation of side chain sterol intermediates. It affects many tissues, predominantly the brain and lungs.

Identifier: PW:0001475
Synonyms: cerebrotendinous xanthomatosis disease pathway
Parent terms: is a xanthomatosis pathway; is a inborn error of lipid metabolism pathway
Evidence codes: ISO sequence orthology

Genes annotated directly: ISO from SMPDB (14):
- Acox2 (acyl-CoA oxidase 2)
- Akr1d1 (aldo-keto reductase family 1 member D1)
- Amacr (alpha-methylacyl-CoA racemase)
- Ch25h (cholesterol 25-hydroxylase)
- Cyp27a1 (cytochrome P450 family 27 subfamily A member 1)
- Cyp39a1 (cytochrome P450 family 39 subfamily A member 1)
- Cyp46a1 (cytochrome P450 family 46 subfamily A member 1)
- Cyp7a1 (cytochrome P450 family 7 subfamily A member 1)
- Cyp7b1 (cytochrome P450 family 7 subfamily B member 1)
- Hsd17b4 (hydroxysteroid 17-beta dehydrogenase 4)
- Hsd3b7 (hydroxy-delta-5-steroid dehydrogenase, 3 beta- and steroid delta-isomerase 7)
- Lipa (lipase A, lysosomal acid type)
- Scp2 (sterol carrier protein 2)
- Slc27a5 (solute carrier family 27 member 5)
